Organism: Schrenkiella parvula
Source: MapMan bin assignment (PLAZA 5.0)

Genes assigned to this bin (12):
Sp1g00560, Sp6g00690, Sp7g33000, Sp2g11400, Sp6g20710, Sp3g30400, Sp6g40450, Sp2g01110, Sp3g07620, Sp5g22710, Sp5g08360, Sp7g16120

MapMan bin: Phytohormone action > brassinosteroid > perception and signal transduction > receptor complex > signalling protein kinase (BSK)
Identifier: 11.3.2.1.4
Parent bin: Phytohormone action > brassinosteroid > perception and signal transduction > receptor complex
